Pathway: DNA replication - Bifidobacterium adolescentis ATCC 15703
KEGG pathway bad03030
Organism: Bifidobacterium adolescentis ATCC 15703 (Prokaryotes > Bacteria > Actinomycetota > Bifidobacterium)
Projected from a reference pathway through KEGG orthologs, so not all of it need apply to this organism.
Class: Genetic Information Processing > Replication and repair

Genes:
dnaQ1 (BAD_0985): putative DNA polymerase III epsilon subunit [K02342; EC 2.7.7.7]
dnaE1 (BAD_1130): DNA polymerase III alpha subunit [K02337; EC 2.7.7.7]
dnaX (BAD_0137): DNA polymerase III subunit gamma_tau [K02343; EC 2.7.7.7]
BAD_0163: possible DNA polymerase III delta prime subunit [K02341; EC 2.7.7.7]
BAD_0861: hypothetical protein [K02340; EC 2.7.7.7]
dnaN (BAD_0002): DNA polymerase III, b subunit DnaN [K02338; EC 2.7.7.7]
dnaB (BAD_0116): replicative DNA helicase [K02314; EC 5.6.2.3]
dnaG (BAD_0498): DNA primase [K02316; EC 2.7.7.101]
ssb (BAD_1482): single-stranded DNA-binding protein (SSB) (Helix-destabilizing protein) [K03111]
BAD_0457: hypothetical protein [K03111]
rnh (BAD_0362): ribonuclease H [K03469; EC 3.1.26.4]
BAD_0234: ribonuclease [K03470; EC 3.1.26.4]
ligA (BAD_0952): LigA [K01972; EC 6.5.1.2]
